L-lysine biosynthesis via AAA pathway in Puccinia coronata f. sp. avenae

Class: Amino-acid biosynthesis. Proteins placed by automatic annotation (unreviewed entries).

Sub-pathway: L-alpha-aminoadipate from 2-oxoglutarate
Step 1 of 5: homocitrate synthase (EC 2.3.3.14). Genes: PCANC_10964 (A0A2N5UWK7)
  acetyl-CoA + 2-oxoglutarate + H2O = (2R)-homocitrate + CoA + H(+) [RHEA:12929]
Step 3 of 5: homoaconitate hydratase (EC 4.2.1.36). Genes: PCANC_24320 (A0A2N5S6P6), PCANC_21433 (A0A2N5TRS1), PCANC_13645 (A0A2N5UKW2)
  (2R,3S)-homoisocitrate = cis-homoaconitate + H2O [RHEA:15485]

Sub-pathway: L-lysine from L-alpha-aminoadipate (fungal route)
Step 3 of 3: saccharopine dehydrogenase (NAD(+), L-lysine-forming) (EC 1.5.1.7). Genes: PCANC_17354 (A0A2N5U8Z3)
  L-saccharopine + NAD(+) + H2O = L-lysine + 2-oxoglutarate + NADH + H(+) [RHEA:12440]
